CTP biosynthesis via salvage pathway in Physeter macrocephalus

Class: Pyrimidine metabolism. Proteins placed by automatic annotation (unreviewed entries).

Sub-pathway: CTP from cytidine
Step 1 of 3: uridine/cytidine kinase (EC 2.7.1.48). Genes: UCK1 (A0A2Y9F5S7), UCK2 (A0A2Y9F9M9), UCKL1 (A0A455BZN1)
  uridine + ATP = UMP + ADP + H(+) [RHEA:16825]
  cytidine + ATP = CMP + ADP + H(+) [RHEA:24674]
Step 1 of 3: uridine/cytidine kinase (EC 2.7.1.48). Genes: UCK2 (A0A2Y9F9Q9), UCKL1 (A0A2Y9T429)
  cytidine + ATP = CMP + ADP + H(+) [RHEA:24674]
  uridine + ATP = UMP + ADP + H(+) [RHEA:16825]
